Protein translocation > mitochondrion > inner mitochondrion membrane TIM22 insertion system > component Tim8
Aquilegia oxysepala, MapMan bin assignment (PLAZA 5.0)

Identifier: 23.2.4.2
Parent bin: Protein translocation > mitochondrion > inner mitochondrion membrane TIM22 insertion system

Genes assigned to this bin (2):
- Aqoxy3G01691
- Aqoxy5G03239
